# alpha-Linolenic acid metabolism - Desmodus rotundus (common vampire bat)
KEGG pathway dro00592
Organism: Desmodus rotundus (common vampire bat) (Eukaryotes > Animals > Mammals > Chiroptera)
Projected from a reference pathway through KEGG orthologs, so not all of it need apply to this organism.
Class: Metabolism > Lipid metabolism

Reactions:
* OPC8-CoA => trans-2-Enoyl-OPC8-CoA. OPC8-CoA + FAD <=> trans-2-Enoyl-OPC8-CoA + FADH2 (R07888, EC 1.3.3.6). Catalysed by acyl-CoA oxidase: ACOX1 (112298663), ACOX3 (112316811).
* 3-Oxo-OPC8-CoA => OPC6-CoA. OPC6-CoA + Acetyl-CoA <=> CoA + 3-Oxo-OPC8-CoA (R07891, EC 2.3.1.16). Catalysed by acetyl-CoA acyltransferase 1: ACAA1 (112309850).
* OPC6-CoA => trans-2-Enoyl-OPC6-CoA. OPC6-CoA + FAD <=> trans-2-Enoyl-OPC6-CoA + FADH2 (R07892, EC 1.3.3.6). Catalysed by acyl-CoA oxidase: ACOX1, ACOX3.
* 3-Oxo-OPC6-CoA => OPC4-CoA. OPC4-CoA + Acetyl-CoA <=> CoA + 3-Oxo-OPC6-CoA (R07895, EC 2.3.1.16). Catalysed by acetyl-CoA acyltransferase 1: ACAA1.
* OPC4-CoA => trans-2-Enoyl-OPC4-CoA. OPC4-CoA + FAD <=> trans-2-Enoyl-OPC4-CoA + FADH2 (R07896, EC 1.3.3.6). Catalysed by acyl-CoA oxidase: ACOX1, ACOX3.
* 3-Oxo-OPC4-CoA => (+)-7-Isojasmonic acid CoA. (+)-7-Isojasmonic acid CoA + Acetyl-CoA <=> CoA + 3-Oxo-OPC4-CoA (R07899, EC 2.3.1.16). Catalysed by acetyl-CoA acyltransferase 1: ACAA1.
* (9Z,12Z,15Z)-Octadecatrienoic acid => Stearidonic acid. (9Z,12Z,15Z)-Octadecatrienoic acid + Reduced acceptor + Oxygen <=> Stearidonic acid + Acceptor + 2 H2O (R07861, EC 1.14.19.-). Catalysed by acyl-CoA 6-desaturase (Delta-6 desaturase): FADS2 (112317237).
* Phosphatidylcholine => (9Z,12Z,15Z)-Octadecatrienoic acid. Phosphatidylcholine + H2O <=> 1-Acyl-sn-glycero-3-phosphocholine + (9Z,12Z,15Z)-Octadecatrienoic acid (R07859, EC 3.1.1.4). Catalysed by secretory phospholipase A2: PLA2G2F (112298992), PLA2G2C (112298993), PLA2G2D (112299008), PLA2G2A (112299171), PLA2G5 (112299415), PLA2G2E (112299660), PLA2G12B (112305294), PLA2G1B (112310342), PLA2G3 (112310516), 112314788, PLA2G12A (112321412); phospholipase B1, membrane-associated: PLB1 (112298034); cytosolic phospholipase A2: PLA2G4A (112296687), PLA2G4D (112311060), PLA2G4E (112311538), PLA2G4F (112311539); calcium-independent phospholipase A2: PLA2G6 (112321643); HRAS-like suppressor 3: 112317074, 112317257.
* Phosphatidylcholine => (9Z,12Z,15Z)-Octadecatrienoic acid. Phosphatidylcholine + H2O <=> 2-Acyl-sn-glycero-3-phosphocholine + (9Z,12Z,15Z)-Octadecatrienoic acid (R07860, EC 3.1.1.32). Catalysed by HRAS-like suppressor 3: 112317074, 112317257.
